# Protein processing in endoplasmic reticulum - Methanosarcina siciliae C2J
KEGG pathway msj04141
Organism: Methanosarcina siciliae C2J (Prokaryotes > Archaea > Methanobacteriota > Methanosarcina)
Projected from a reference pathway through KEGG orthologs, so not all of it need apply to this organism.
Class: Genetic Information Processing > Folding, sorting and degradation

Genes:
  MSSAC_3813: Preprotein translocase subunit SecE [K07342]
  MSSAC_2656: Cell division protein FtsH [K13525]
  MSSAC_3214: Cell division protein FtsH [K13525]
  MSSAC_4227: Cell division protein FtsH [K13525]
  MSSAC_0111: Small heat shock protein HSP16.5 [K13993]
  MSSAC_3175: HSP20 type chaperone [K13993]
  MSSAC_4228: putative heat shock protein [K13993]
  MSSAC_4229: putative heat shock protein [K13993]
  MSSAC_0580: Eukaryotic translation initiation factor 2 alpha subunit [K03237]
